L-cysteine biosynthesis in Alkanindiges illinoisensis

Class: Amino-acid biosynthesis. Proteins placed by automatic annotation (unreviewed entries).

Sub-pathway: L-cysteine from L-serine
Step 1 of 2: serine O-acetyltransferase (EC 2.3.1.30). Genes: cysE (E2B99_11135, A0A4Y7XAZ1)
  L-serine + acetyl-CoA = O-acetyl-L-serine + CoA [RHEA:24560]
Step 2 of 2: cysteine synthase (EC 2.5.1.47). Genes: cysM (E2B99_10895, A0A4Y7XAU1)
  O-acetyl-L-serine + hydrogen sulfide = L-cysteine + acetate [RHEA:14829]
